Glutathione metabolism in Leptonychotes weddellii

Class: Sulfur metabolism. Proteins placed by automatic annotation (unreviewed entries).

Member: gamma-glutamyltransferase (EC 2.3.2.2); glutathione gamma-glutamate hydrolase (EC 3.4.19.13). Genes: GGT1 (A0A7F8PW90)
  an N-terminal (5-L-glutamyl)-[peptide] + an alpha-amino acid = 5-L-glutamyl amino acid + an N-terminal L-alpha-aminoacyl-[peptide] [RHEA:23904]
  glutathione + H2O = L-cysteinylglycine + L-glutamate [RHEA:28807]
  an S-substituted glutathione + H2O = an S-substituted L-cysteinylglycine + L-glutamate [RHEA:59468]
Member: glutathione gamma-glutamate hydrolase (EC 3.4.19.13); gamma-glutamyltransferase (EC 2.3.2.2). Genes: GGT1 (A0A7F8PUN1)
  glutathione + H2O = L-cysteinylglycine + L-glutamate [RHEA:28807]
  an S-substituted glutathione + H2O = an S-substituted L-cysteinylglycine + L-glutamate [RHEA:59468]
  an N-terminal (5-L-glutamyl)-[peptide] + an alpha-amino acid = 5-L-glutamyl amino acid + an N-terminal L-alpha-aminoacyl-[peptide] [RHEA:23904]
Member: glutathione gamma-glutamate hydrolase (EC 3.4.19.13); gamma-glutamyltransferase (EC 2.3.2.2). Genes: GGT7 (A0A2U3X7W4)
  an S-substituted glutathione + H2O = an S-substituted L-cysteinylglycine + L-glutamate [RHEA:59468]
  an N-terminal (5-L-glutamyl)-[peptide] + an alpha-amino acid = 5-L-glutamyl amino acid + an N-terminal L-alpha-aminoacyl-[peptide] [RHEA:23904]
  glutathione + H2O = L-cysteinylglycine + L-glutamate [RHEA:28807]
Member: glutathione gamma-glutamate hydrolase (EC 3.4.19.13); gamma-glutamyltransferase (EC 2.3.2.2); leukotriene-C4 hydrolase (EC 3.4.19.14). Genes: GGT5 (A0A7F8PW96)
  an S-substituted glutathione + H2O = an S-substituted L-cysteinylglycine + L-glutamate [RHEA:59468]
  an N-terminal (5-L-glutamyl)-[peptide] + an alpha-amino acid = 5-L-glutamyl amino acid + an N-terminal L-alpha-aminoacyl-[peptide] [RHEA:23904]
  glutathione + H2O = L-cysteinylglycine + L-glutamate [RHEA:28807]
  leukotriene C4 + H2O = leukotriene D4 + L-glutamate [RHEA:31563]
  S-[(2E,6E,10E)-geranylgeranyl]-L-glutathione + H2O = S-[(2E,6E,10E)-geranylgeranyl]-L-cysteinylglycine + L-glutamate [RHEA:65120]
